One subsystem of Gut microbiome atlas model msp_0902, a genome-scale metabolic model of unclassified Oscillospiraceae (metagenomic species pangenome msp_0902): 7 reactions.
The model file names no subsystems; reactions are grouped by the subsystem or pathway that their identifiers have in BiGG, VMH, KEGG or MetaCyc, so a group may be only a fragment of its pathway.

- Phosphate + H+ + Butyryl-CoA <=> CoA + Butanoylphosphate in the cytosol. Butanoyl-CoA:orthophosphate butanoyltransferase (EC 2.3.1.19), no gene assigned.
- ADP + Butanoylphosphate => ATP + H+ + Butyrate in the cytosol. ATP:butyrate 1-phosphotransferase (EC 2.7.2.7), no gene assigned.
- NADH + H+ + 4-Oxobutanoate => NAD + 4-Hydroxybutanoate in the cytosol. 4-Hydroxybutanoate:NAD+ oxidoreductase (EC 1.1.1.61), no gene assigned.
- Acetyl-CoA + 4-Hydroxybutanoate <=> Acetate + 4-Hydroxybutyryl-CoA in the cytosol. acetyl-CoA: 4-hydroxybutanoate CoA transferase (EC 2.8.3.-), no gene assigned.
- Acetate + Butyryl-CoA => Acetyl-CoA + Butyrate in the cytosol. Butanoyl-CoA:acetate CoA-transferase (EC 2.8.3.8), no gene assigned.
- 4-Hydroxybutyryl-CoA <=> H2O + 3-Butenoyl-CoA in the cytosol. 4-hydroxybutyryl-CoA dehydratase (EC 4.2.1.120), no gene assigned.
- 3-Butenoyl-CoA <=> Crotonyl-CoA in the cytosol. Vinylacetyl-CoA delta3-delta2-isomerase (EC 5.3.3.3), no gene assigned.

Subsystem: Butanoate metabolism